MapMan bin: Multi-process regulation > phosphatidylinositol and inositol phosphate system > biosynthesis > inositol phosphate kinase activities > inositol trisphosphate kinase (ITPK4)
Species: Oryza sativa ssp. indica
Database: MapMan bin assignment (PLAZA 5.0)
Identifier: 27.5.1.5.4
Parent bin: Multi-process regulation > phosphatidylinositol and inositol phosphate system > biosynthesis > inositol phosphate kinase activities

Genes assigned to this bin (1):
- OsR498G0917807000.01
